L-proline degradation into L-glutamate in Nitrosomonas eutropha C91

Class: Amino-acid degradation. Proteins placed by automatic annotation (unreviewed entries).

Sub-pathway: L-glutamate from L-proline
Step 2 of 2: L-glutamate gamma-semialdehyde dehydrogenase (EC 1.2.1.88); proline dehydrogenase (EC 1.5.5.2). Genes: Neut_1859 (Q0AEZ1)
  L-glutamate 5-semialdehyde + NAD(+) + H2O = L-glutamate + NADH + 2 H(+) [RHEA:30235]
  L-proline + a quinone = (S)-1-pyrroline-5-carboxylate + a quinol + H(+) [RHEA:23784]
